Pathway: RNA degradation - Bacillus sonorensis
KEGG pathway bson03018
Organism: Bacillus sonorensis (Prokaryotes > Bacteria > Bacilli > Bacillus)
Projected from a reference pathway through KEGG orthologs, so not all of it need apply to this organism.
Class: Genetic Information Processing > Folding, sorting and degradation

The correct processing, quality control and turnover of cellular RNA molecules are critical to many aspects in the expression of genetic information. In eukaryotes, two major pathways of mRNA decay exist and both pathways are initiated by poly(A) shortening of the mRNA. In the 5' to 3' pathway, this is followed by decapping which then permits the 5' to 3' exonucleolytic degradation of transcripts. In the 3' to 5' pathway, the exosome, a large multisubunit complex, plays a key role. The exosome exists in archaeal cells, too. In bacteria, endoribonuclease E, a key enzyme involved in RNA decay and processing, organizes a protein complex called degradosome. RNase E or R interacts with the phosphate-dependent exoribonuclease polynucleotide phosphorylase, DEAD-box helicases, and additional factors in the RNA-degrading complex.

Genes:
S101395_00742: Phosphopyruvate hydratase [K01689; EC 4.2.1.11]
S101395_03058: Polyribonucleotide nucleotidyltransferase [K00962; EC 2.7.7.8]
vacB (S101395_00759): Ribonuclease [K12573; EC 3.1.13.1]
deaD (S101395_04464): RNA helicase [K05592; EC 5.6.2.7]
S101395_04931: RNA helicase [K05592; EC 5.6.2.7]
recQ (S101395_02165): DNA helicase [K03654; EC 5.6.2.4]
S101395_02420: DNA helicase [K03654; EC 5.6.2.4]
S101395_00433: Transcription termination factor Rho [K03628]
S101395_03034: Ribonuclease [K18682; EC 3.1.-.-]
S101395_03049: Ribonuclease J2 [K12574; EC 3.1.-.-]
S101395_03283: Ribonuclease J1 [K12574; EC 3.1.-.-]
pfkA (S101395_01431): 6-phosphofructokinase [K00850; EC 2.7.1.11]
S101395_01794: Chaperone protein DnaK [K04043]
S101395_04364: 60 kDa chaperonin [K04077; EC 5.6.1.7]
S101395_02936: RNA-binding protein Hfq [K03666]
